Pathway: Acute myeloid leukemia - Ictidomys tridecemlineatus (thirteen-lined ground squirrel)
KEGG pathway iti05221
Organism: Ictidomys tridecemlineatus (thirteen-lined ground squirrel) (Eukaryotes > Animals > Mammals > Rodents)
Projected from a reference pathway through KEGG orthologs, so not all of it need apply to this organism.
Class: Human Diseases > Cancer: specific types

Acute myeloid leukemia (AML) is a disease that is characterized by uncontrolled proliferation of clonal neoplastic cells and accumulation in the bone marrow of blasts with an impaired differentiation program. AML accounts for approximately 80% of all adult leukemias and remains the most common cause of leukemia death. Two major types of genetic events have been described that are crucial for leukemic transformation. A proposed necessary first event is disordered cell growth and upregulation of cell survival genes. The most common of these activating events were observed in the RTK Flt3, in N-Ras and K-Ras, in Kit, and sporadically in other RTKs. Alterations in myeloid transcription factors governing hematopoietic differentiation provide second necessary event for leukemogenesis. Transcription factor fusion proteins such as AML-ETO, PML-RARalpha or PLZF-RARalpha block myeloid cell differentiation by repressing target genes. In other cases, the transcription factors themselves are mutated.

Interactions and regulation (reference wiring, genes placed by orthology)
  Key: -> activation, -| inhibition, => induced expression, =| repressed expression, --- binding, -+- dissociation, ..> indirect effect, -/- lost interaction, ... state change.
  Kit -> Pik3cb group (Pik3cb, Pik3ca, Pik3cd, Pik3r1, Pik3r2, Pik3r3, 101962660 [PIK3CA_B_D], 101965906 [PIK3CA_B_D], 101968896 [PIK3CA_B_D]); Grb2; Stat3/Stat5a/101954516 [STAT5B]
  Grb2 -> Sos1/Sos2
  Sos1/Sos2 -> Hras/Kras/Nras
  Hras/Kras/Nras -> Pik3cb group; Braf/Raf1/Araf
  Pik3cb group is linked to Akt2/Akt1/Akt3 via Phosphatidylinositol-3,4,5-trisphosphate
  Akt2/Akt1/Akt3 -> Chuk/Ikbkb/Ikbkg; Mtor (phosphorylation)
  Akt2/Akt1/Akt3 -| Bad (phosphorylation)
  Chuk/Ikbkb/Ikbkg ..> Nfkb1/Rela
  Mtor -> Rps6kb1/Rps6kb2
  Mtor -| Eif4ebp1
  Braf/Raf1/Araf -> Map2k1/Map2k2 (phosphorylation)
  Map2k1/Map2k2 -> Mapk3/Mapk1 (phosphorylation)
  Stat3/Stat5a/101954516 [STAT5B] => Pim1; Pim2
  Flt3 -> Pik3cb group; Grb2; Stat3/Stat5a/101954516 [STAT5B]
  Flt3 -| Spi1
  Spi1 -/- Cd14; Itgam; Fcgr1a
  Nras -> Pik3cb group; Braf/Raf1/Araf
  Kras -> Pik3cb group; Braf/Raf1/Araf
  Runx1 -/- Csf1r; Mpo; Csf2; Il3
  Runx1/Runx1t1 -| Spi1
  Runx1/Runx1t1 => Jup
  Jup => Ccnd1; Myc; Ppard
  Jup --- Tcf7 group (Tcf7, Tcf7l1, Tcf7l2, Lef1)
  Spi1 -/- Csf1r
  Rara/Pml => Ccna2/Ccna1; Jup; Rara/Zbtb16; Myc
  Rara/Pml -| Spi1
  Rara/Pml =| Cebpe; Bcl2a1
  Rara/Zbtb16 => Ccna2/Ccna1; Jup
  Rara/Zbtb16 =| Dusp6

Genes
  101962660: phosphatidylinositol-4,5-bisphosphate 3-kinase catalytic subunit alpha/beta/delta [K00922; EC 2.7.1.153]
  101965906: phosphatidylinositol-4,5-bisphosphate 3-kinase catalytic subunit alpha/beta/delta [K00922; EC 2.7.1.153]
  101968896: phosphatidylinositol-4,5-bisphosphate 3-kinase catalytic subunit alpha/beta/delta [K00922; EC 2.7.1.153]
  Pik3cb (101970750): phosphatidylinositol 4,5-bisphosphate 3-kinase catalytic subunit beta isoform [K00922; EC 2.7.1.153]
  Pik3ca (101976353): phosphatidylinositol 4,5-bisphosphate 3-kinase catalytic subunit alpha isoform [K00922; EC 2.7.1.153]
  Pik3cd (101978230): phosphatidylinositol 4,5-bisphosphate 3-kinase catalytic subunit delta isoform isoform X1 [K00922; EC 2.7.1.153]
  Bad (101960598): bcl2-associated agonist of cell death isoform X2 [K02158]
  Bcl2a1 (101965881): bcl-2-related protein A1 [K02162]
  Nfkb1 (101972573): nuclear factor NF-kappa-B p105 subunit isoform X2 [K02580]
  Tcf7 (101967509): transcription factor 7 isoform X8 [K02620]
  Per2 (101965344): period circadian protein 2 [K02633]
  Pik3r1 (101962360): phosphatidylinositol 3-kinase regulatory subunit alpha isoform X1 [K02649]
  Pik3r2 (101964684): phosphatidylinositol 3-kinase regulatory subunit beta [K02649]
  Pik3r3 (101972903): phosphatidylinositol 3-kinase regulatory subunit gamma [K02649]
  Hras (101959985): GTPase HRas isoform X2 [K02833]
  Sos1 (101960867): son of sevenless homolog 1 isoform X1 [K03099]
  Sos2 (101963124): son of sevenless homolog 2 [K03099]
  Grb2 (101959359): growth factor receptor-bound protein 2 [K04364]
  Braf (101971244): serine/threonine-protein kinase B-raf isoform X5 [K04365; EC 2.7.11.1]
  Raf1 (101976082): RAF proto-oncogene serine/threonine-protein kinase isoform X1 [K04366; EC 2.7.11.1]
  Map2k1 (101971364): dual specificity mitogen-activated protein kinase kinase 1 isoform X1 [K04368; EC 2.7.12.2]
  Map2k2 (101974776): dual specificity mitogen-activated protein kinase kinase 2 [K04369; EC 2.7.12.2]
  Mapk3 (101957333): mitogen-activated protein kinase 3 [K04371; EC 2.7.11.24]
  Mapk1 (101970679): mitogen-activated protein kinase 1 [K04371; EC 2.7.11.24]
  Myc (101957086): myc proto-oncogene protein [K04377]
  Cd14 (101976910): monocyte differentiation antigen CD14 [K04391]
  Akt2 (101955522): RAC-beta serine/threonine-protein kinase [K04456; EC 2.7.11.1]
  Akt1 (101969987): RAC-alpha serine/threonine-protein kinase isoform X1 [K04456; EC 2.7.11.1]
  Akt3 (101972098): RAC-gamma serine/threonine-protein kinase isoform X1 [K04456; EC 2.7.11.1]
  Chuk (101955124): inhibitor of nuclear factor kappa-B kinase subunit alpha [K04467; EC 2.7.11.10]
  Tcf7l1 (101973298): transcription factor 7-like 1 [K04490]
  Tcf7l2 (101965611): transcription factor 7-like 2 isoform X18 [K04491]
  Lef1 (101971761): lymphoid enhancer-binding factor 1 isoform X2 [K04492]
  Ccnd1 (120889971): G1/S-specific cyclin-D1 [K04503]
  Ppard (101967719): peroxisome proliferator-activated receptor delta isoform X1 [K04504]
  Rps6kb1 (101957220): ribosomal protein S6 kinase beta-1 isoform X1 [K04688; EC 2.7.11.1]
  Rps6kb2 (101970848): ribosomal protein S6 kinase beta-2 isoform X2 [K04688; EC 2.7.11.1]
  Stat3 (101966508): signal transducer and activator of transcription 3 [K04692]
  Pim1 (101959292): serine/threonine-protein kinase pim-1 [K04702; EC 2.7.11.1]
  Rela (101955316): transcription factor p65 [K04735]
  Il3 (101960709): interleukin-3 [K04736]
  Csf1r (101964841): macrophage colony-stimulating factor 1 receptor isoform X2 [K05090; EC 2.7.10.1]
  Kit (101957209): mast/stem cell growth factor receptor Kit isoform X4 [K05091; EC 2.7.10.1]
  Flt3 (101960429): receptor-type tyrosine-protein kinase FLT3 isoform X1 [K05092; EC 2.7.10.1]
  Csf2 (101976851): granulocyte-macrophage colony-stimulating factor [K05427]
  Itgam (101974670): integrin alpha-M [K06461]
  Fcgr1a (101966442): high affinity immunoglobulin gamma Fc receptor I [K06498]
  Ccna2 (101967037): cyclin-A2 [K06627]
  Ccna1 (101972246): cyclin-A1 [K06627]
  Mtor (101978245): serine/threonine-protein kinase mTOR [K07203; EC 2.7.11.1]
  Eif4ebp1 (101974705): eukaryotic translation initiation factor 4E-binding protein 1 [K07205]
  Ikbkb (101957398): inhibitor of nuclear factor kappa-B kinase subunit beta isoform X1 [K07209; EC 2.7.11.10]
  Ikbkg (101955264): NF-kappa-B essential modulator isoform X5 [K07210]
  Kras (101964114): GTPase KRas isoform X1 [K07827]
  Nras (101975906): GTPase NRas [K07828]
  Runx1 (101955375): runt-related transcription factor 1 [K08367]
  Rara (101974461): retinoic acid receptor alpha [K08527]
  Pim2 (101969725): (RefSeq) serine/threonine-protein kinase pim-2 [K08806; EC 2.7.11.1]
  Araf (101960571): serine/threonine-protein kinase A-Raf isoform X2 [K08845; EC 2.7.11.1]
  Spi1 (101975331): transcription factor PU.1 [K09438]
  Cebpe (101975369): CCAAT/enhancer binding protein (C/EBP), epsilon [K10051]
  Runx1t1 (101957912): CBFA2/RNUX1 translocation partner 1 [K10053]
  Pml (101965085): protein PML isoform X1 [K10054; EC 2.3.2.-]
  Zbtb16 (101957267): zinc finger and BTB domain-containing protein 16 [K10055]
  Jup (101960169): junction plakoglobin [K10056]
  Mpo (101964731): myeloperoxidase [K10789; EC 1.11.2.2]
  Stat5a (101954799): signal transducer and activator of transcription 5A [K11223]
  101954516: signal transducer and activator of transcription 5B [K11224]
  Dusp6 (101973146): dual specificity protein phosphatase 6 [K21946; EC 3.1.3.16, 3.1.3.48]
